IMP biosynthesis via de novo pathway in Nocardia transvalensis

Class: Purine metabolism. Proteins placed by automatic annotation (unreviewed entries).

Sub-pathway: IMP from 5-formamido-1-(5-phospho-D-ribosyl)imidazole-4-carboxamide
Step 1 of 1: IMP cyclohydrolase (EC 3.5.4.10); phosphoribosylaminoimidazolecarboxamide formyltransferase (EC 2.1.2.3). Genes: purH (BJY24_003482, A0A7W9PEL0)
  IMP + H2O = 5-formamido-1-(5-phospho-D-ribosyl)imidazole-4-carboxamide [RHEA:18445]
  (6R)-10-formyltetrahydrofolate + 5-amino-1-(5-phospho-beta-D-ribosyl)imidazole-4-carboxamide = 5-formamido-1-(5-phospho-D-ribosyl)imidazole-4-carboxamide + (6S)-5,6,7,8-tetrahydrofolate [RHEA:22192]

Sub-pathway: N(1)-(5-phospho-D-ribosyl)glycinamide from 5-phospho-alpha-D-ribose 1-diphosphate
Step 1 of 2: amidophosphoribosyltransferase (EC 2.4.2.14). Genes: purF (BJY24_002027, A0A7W9PBU8)
  5-phospho-beta-D-ribosylamine + L-glutamate + diphosphate = 5-phospho-alpha-D-ribose 1-diphosphate + L-glutamine + H2O [RHEA:14905]
Step 2 of 2: phosphoribosylamine--glycine ligase (EC 6.3.4.13). Genes: purD (BJY24_002067, A0A7W9UI02)
  5-phospho-beta-D-ribosylamine + glycine + ATP = N(1)-(5-phospho-beta-D-ribosyl)glycinamide + ADP + phosphate + H(+) [RHEA:17453]

Sub-pathway: N(2)-formyl-N(1)-(5-phospho-D-ribosyl)glycinamide from N(1)-(5-phospho-D-ribosyl)glycinamide (10-formyl THF route)
Step 1 of 1: phosphoribosylglycinamide formyltransferase 1 (EC 2.1.2.2). Genes: purN (BJY24_007100, A0A7W9PMF8), purN (BJY24_003481, A0A7W9UIP6)
  N(1)-(5-phospho-beta-D-ribosyl)glycinamide + (6R)-10-formyltetrahydrofolate = N(2)-formyl-N(1)-(5-phospho-beta-D-ribosyl)glycinamide + (6S)-5,6,7,8-tetrahydrofolate + H(+) [RHEA:15053]

Sub-pathway: 5-amino-1-(5-phospho-D-ribosyl)imidazole from N(2)-formyl-N(1)-(5-phospho-D-ribosyl)glycinamide
Step 1 of 2: phosphoribosylformylglycinamidine synthase (EC 6.3.5.3). Genes: purS (BJY24_002042, A0A7W9PBW6), purL (BJY24_002035, A0A7W9PCG4)
  N(2)-formyl-N(1)-(5-phospho-beta-D-ribosyl)glycinamide + L-glutamine + ATP + H2O = 2-formamido-N(1)-(5-O-phospho-beta-D-ribosyl)acetamidine + L-glutamate + ADP + phosphate + H(+) [RHEA:17129]
Step 1 of 2: phosphoribosylformylglycinamidine synthase (EC 6.3.5.3); glutaminase (EC 3.5.1.2). Genes: purQ (BJY24_002041, A0A7W9UHB2)
  N(2)-formyl-N(1)-(5-phospho-beta-D-ribosyl)glycinamide + L-glutamine + ATP + H2O = 2-formamido-N(1)-(5-O-phospho-beta-D-ribosyl)acetamidine + L-glutamate + ADP + phosphate + H(+) [RHEA:17129]
  L-glutamine + H2O = L-glutamate + NH4(+) [RHEA:15889]
Step 2 of 2: phosphoribosylformylglycinamidine cyclo-ligase (EC 6.3.3.1). Genes: purM (BJY24_002017, A0A7W9PBY4)
  2-formamido-N(1)-(5-O-phospho-beta-D-ribosyl)acetamidine + ATP = 5-amino-1-(5-phospho-beta-D-ribosyl)imidazole + ADP + phosphate + H(+) [RHEA:23032]

Sub-pathway: 5-amino-1-(5-phospho-D-ribosyl)imidazole-4-carboxylate from 5-amino-1-(5-phospho-D-ribosyl)imidazole (N5-CAIR route)
Step 1 of 2: 5-(carboxyamino)imidazole ribonucleotide synthase (EC 6.3.4.18). Genes: purK (BJY24_003712, A0A7W9PFA3)
  5-amino-1-(5-phospho-beta-D-ribosyl)imidazole + hydrogencarbonate + ATP = 5-carboxyamino-1-(5-phospho-D-ribosyl)imidazole + ADP + phosphate + 2 H(+) [RHEA:19317]
Step 2 of 2: 5-(carboxyamino)imidazole ribonucleotide mutase (EC 5.4.99.18). Genes: purE (BJY24_003713, A0A7W9PET1)
  5-carboxyamino-1-(5-phospho-D-ribosyl)imidazole + H(+) = 5-amino-1-(5-phospho-D-ribosyl)imidazole-4-carboxylate [RHEA:13193]

Sub-pathway: 5-amino-1-(5-phospho-D-ribosyl)imidazole-4-carboxamide from 5-amino-1-(5-phospho-D-ribosyl)imidazole-4-carboxylate
Step 1 of 2: phosphoribosylaminoimidazolesuccinocarboxamide synthase (EC 6.3.2.6). Genes: purC (BJY24_007710, A0A7W9UMM6)
  5-amino-1-(5-phospho-D-ribosyl)imidazole-4-carboxylate + L-aspartate + ATP = (2S)-2-[5-amino-1-(5-phospho-beta-D-ribosyl)imidazole-4-carboxamido]succinate + ADP + phosphate + 2 H(+) [RHEA:22628]
Step 2 of 2: adenylosuccinate lyase (EC 4.3.2.2). Genes: BJY24_002063 (A0A7W9PBR3), BJY24_006339 (A0A7W9PJY9)
  (2S)-2-[5-amino-1-(5-phospho-beta-D-ribosyl)imidazole-4-carboxamido]succinate = 5-amino-1-(5-phospho-beta-D-ribosyl)imidazole-4-carboxamide + fumarate [RHEA:23920]
  N(6)-(1,2-dicarboxyethyl)-AMP = fumarate + AMP [RHEA:16853]

Sub-pathway: formate from 10-formyl-5,6,7,8-tetrahydrofolate
Step 1 of 1: formyltetrahydrofolate deformylase (EC 3.5.1.10). Genes: purU (BJY24_001056, A0A7W9P9V6), purU (BJY24_003234, A0A7W9PE03)
  (6R)-10-formyltetrahydrofolate + H2O = (6S)-5,6,7,8-tetrahydrofolate + formate + H(+) [RHEA:19833]
